KDO(2)-lipid A biosynthesis in Skermanella stibiiresistens SB22

Class: Glycolipid biosynthesis. Proteins placed by automatic annotation (unreviewed entries).

Other members. Genes: acpP (N825_03065, W9H5K8)
